A KEGG organism pathway
Organism: Borreliella andersonii (Prokaryotes > Bacteria > Spirochaetota > Borreliella)
The steps and any description are KEGG's general ones. This genome's genes are matched to them by orthology.
Only part of this genome's gene assignments is listed here.

Interactions and regulation (reference wiring, genes placed by orthology)
* Key: -> activation, -| inhibition, => induced expression, =| repressed expression, --- binding, -+- dissociation, ..> indirect effect, -/- lost interaction, ... state change.
* Orthophosphate is linked to the complex of pstB + pstA + pstC + QIA45_01060 [pstS] (relation type not given)
* Lipopolysaccharide is linked to lptB (relation type not given)
* Oligopeptide is linked to the complex of QIA45_01625 [oppB] + QIA45_01615 [oppA]/QIA45_04585 [oppA] (relation type not given)
* Adenosine/Inosine/Uridine is linked to the complex of bmpB group (bmpB, bmpA, bmpC, bmpD) + QIA45_03410 [nupB] (relation type not given)

Genes
* pstB (QIA45_01075): phosphate transport system ATP-binding protein [K02036; EC 7.3.2.1]
* pstC (QIA45_01065): phosphate transport system permease protein [K02037]
* pstA (QIA45_01070): phosphate transport system permease protein [K02038]
* QIA45_01060: extracellular solute-binding protein [K02040]
* lptB (QIA45_02335): lipopolysaccharide export system ATP-binding protein [K06861; EC 7.5.2.5]
* bmpB (QIA45_01865): basic membrane protein A and related proteins [K07335]
* bmpA (QIA45_01870): basic membrane protein A and related proteins [K07335]
* bmpC (QIA45_01875): basic membrane protein A and related proteins [K07335]
* bmpD (QIA45_01880): basic membrane protein A and related proteins [K07335]
* QIA45_01615: peptide ABC transporter substrate-binding protein [K15580]
* QIA45_04585: peptide ABC transporter substrate-binding protein [K15580]
* QIA45_01625: ABC transporter permease [K15581]
* QIA45_03410: ABC transporter permease [K23535]

This pathway is ABC transporters - Borreliella andersonii.
KEGG pathway band02010
Class: Environmental Information Processing > Membrane transport

The ATP-binding cassette (ABC) transporters form one of the largest known protein families, and are widespread in bacteria, archaea, and eukaryotes. They couple ATP hydrolysis to active transport of a wide variety of substrates such as ions, sugars, lipids, sterols, peptides, proteins, and drugs. The structure of a prokaryotic ABC transporter usually consists of three components; typically two integral membrane proteins each having six transmembrane segments, two peripheral proteins that bind and hydrolyze ATP, and a periplasmic (or lipoprotein) substrate-binding protein. Many of the genes for the three components form operons as in fact observed in many bacterial and archaeal genomes. On the other hand, in a typical eukaryotic ABC transporter, the membrane spanning protein and the ATP-binding protein are fused, forming a multi-domain protein with the membrane-spanning domain (MSD) and the nucleotide-binding domain (NBD).
